Tetrahydrofolate interconversion in Halorientalis persicus

Class: One-carbon metabolism. Proteins placed by automatic annotation (unreviewed entries).

Member: glycine hydroxymethyltransferase (EC 2.1.2.1). Genes: glyA (SAMN05216388_101024, A0A1H8N5B4)
  (6R)-5,10-methylene-5,6,7,8-tetrahydrofolate + glycine + H2O = (6S)-5,6,7,8-tetrahydrofolate + L-serine [RHEA:15481]
Member: methenyltetrahydrofolate cyclohydrolase (EC 3.5.4.9); methylenetetrahydrofolate dehydrogenase (NADP(+)) (EC 1.5.1.5). Genes: folD (SAMN05216388_101021, A0A1H8N530)
  (6R)-5,10-methenyltetrahydrofolate + H2O = (6R)-10-formyltetrahydrofolate + H(+) [RHEA:23700]
  (6R)-5,10-methylene-5,6,7,8-tetrahydrofolate + NADP(+) = (6R)-5,10-methenyltetrahydrofolate + NADPH [RHEA:22812]
